steviol glucoside biosynthesis (rebaudioside A biosynthesis)

Organism: Medicago truncatula
Source: MtruncatulaCyc table of 20230103 (computationally predicted pathway/genome database)

Steps:
1. steviol + UDP-α-D-glucose => 19-O-β-glucopyranosyl-steviol + UDP + H+ (EC 2.4.1; RXN-13520)
   enzyme: steviol 19-O-UDP glucosyltransferase, encoded by MtrunA17_Chr6g0464921, MtrunA17_Chr7g0249931
2. steviol + UDP-α-D-glucose => steviolmonoside + UDP + H+ (EC 2.4.1; RXN-13511)
   no enzyme is linked to this step in the database
3. steviolmonoside + UDP-α-D-glucose => steviolbioside + UDP + H+ (EC 2.4.1; RXN-13513)
   no enzyme is linked to this step in the database
4. steviolbioside + UDP-α-D-glucose => rebaudioside B + UDP + H+ (EC 2.4.1; RXN-13516)
   no enzyme is linked to this step in the database
5. rebaudioside B + UDP-α-D-glucose => rebaudioside A + UDP + H+ (EC 2.4.1; RXN-13518)
   enzyme: bebaudioside B 19-O-UDP glucosyltransferase, encoded by MtrunA17_Chr6g0464921, MtrunA17_Chr7g0249931
6. steviolmonoside + UDP-α-D-glucose => rubusoside + UDP + H+ (EC 2.4.1; RXN-13512)
   enzyme: steviolmonoside 19-O-UDP glucosyltransferase, encoded by MtrunA17_Chr6g0464921, MtrunA17_Chr7g0249931
   follows step 2
7. 19-O-β-glucopyranosyl-steviol + UDP-α-D-glucose => rubusoside + UDP + H+ (EC 2.4.1; RXN-13521)
   no enzyme is linked to this step in the database
   follows step 1
8. rubusoside + UDP-α-D-glucose => stevioside + UDP + H+ (EC 2.4.1; RXN-13515)
   no enzyme is linked to this step in the database
   follows step 6
9. steviolbioside + UDP-α-D-glucose => stevioside + UDP + H+ (EC 2.4.1; RXN-13514)
   enzyme: steviolbioside 19-O-UDP glucosyltransferase, encoded by MtrunA17_Chr6g0464921, MtrunA17_Chr7g0249931
   follows step 3
10. stevioside + UDP-α-D-glucose => rebaudioside A + UDP + H+ (EC 2.4.1; RXN-13517)
   no enzyme is linked to this step in the database
   follows step 8

Genes (2): MtrunA17_Chr6g0464921, MtrunA17_Chr7g0249931

Identifier: PWY-7071
Pathway class: Diterpenoid Biosynthesis
Evidence in the reference record: computational

Summary (from the reference record of this pathway):
Steviol glucosides are the sweet principles found in Stevia rebaundiana and are worldwide increasingly used as natural, low-calorie sweeteners that substitute for sucrose to counteract growing incidence of obesity and diabetes. Stevioside has been reported to be 300 times sweeter than sucrose [PMID 18556105]. The main steviol glucosides stevioside and rebaudioside A are also thermostable making them suitable for use in cooked foods. Because of the extensive use of steviol glucosides in human health and food these compounds have been thoroughly investigated and found to be neither genotoxic [PMID 19427890] [PMID 18556105] nor carcinogen or toxic in reproduction processes and have been approved for diabetes patients [PMID 22492420] [PMID 18555575] [PMID 14561506]. Steviol glucosides have also been reported to be effective in various in vitro anticancer tests acting as chemopreventive agents for chemical carcinogenesis [PMID 19131254] and offer therapeutic benefits through anti-inflammatory and immunomodulatory actions [PMID 19000919]. The steviol glucosides have been found to be efficient scavengers of reactive oxygen species (ROS) indicating their involvement in the antioxidant defense strategy of plants to thwart oxidative stress [PMID 21043580]. All the glucosidic derivatives of steviol (see steviol biosynthesis) shown in the steviol glucoside biosynthesis (rebaudioside A biosynthesis) have been detected in varying amounts in Stevia rebaundiana [PMID 21417451] [PMID 20102764]. Three out of four UDP glucosyltransferases involved in the steviol glucoside biosynthesis have been isolated from EST collections and shown to regio-selectively glucosylate multiple steps in the pathway [PMID 15610349] [PMID 16667943] [PMID 7646064]. The recombinant UTG85C2 glucosylated the C-13 hydroxyl group catalyzing the conversion of steviol to steviolmonoside [PMID 15610349] and was also capable to act in tandem with an endogenous Arabidopsis enzyme to glucosylate 19-O-β-glucopyranosyl-steviol forming rubusoside [PMID 16786291]. UTG74G1 acted on the C-19-hydroxyl of the C-4 carboxyl group catalyzing the formation of the corresponding glucosyl esters. UTG74G1 exhibited multiple glucosylation activities towards steviol forming 19-O-β-glucopyranosyl-steviol, steviolmonoside resulting in rubusoside synthesis and the glucosylation of steviolbioside producing stevioside [PMID 15610349]. The last characterized UTG, i.e. UTG76G1 was shown to transfer glucose to the C-2' and C-3' of the 13-O-glucose and catalyzed the glucosylation of steviolbioside forming rebaudioside B, and stevioside resulting in the production of rebaudioside A. The remaining fourth, and so far unidentified UGT is thought to be involved in the glucosylation of steviolmonoside producing steviolbioside and rubusoside glucosylation which would form stevioside [PMID 15610349]. The main route from steviol towards rebaudioside A based on the existing biochemical data has been proposed to be steviol to steviolmonoside, steviolbioside, stevioside and finally rebaudioside A. Steviobioside seems to be an common intermediate of two routes leading to rebaudioside A, one via stevioside and the other having rebaudioside B as intermediate [PMID 15610349]. Based on the correlation of transcripts and steviol glucoside accumulation the entry reaction catalyzed by UTG85C2 has been proposed to be the rate-limiting step of the pathway [PMID 21477883].
